Pathway: Arginine biosynthesis - Sphingobacterium psychroaquaticum
KEGG pathway spsc00220
Organism: Sphingobacterium psychroaquaticum (Prokaryotes > Bacteria > Bacteroidota > Sphingobacterium)
Projected from a reference pathway through KEGG orthologs, so not all of it need apply to this organism.
Class: Metabolism > Amino acid metabolism

[Arginine biosynthesis, glutamate => acetylcitrulline => arginine (module M00845, partly present)]
(1) L-Glutamate => N-Acetyl-L-glutamate. Reaction R00259. No gene is listed for this step.
(2) N-Acetyl-L-glutamate => N-Acetyl-L-glutamate 5-phosphate. ATP + N-Acetyl-L-glutamate <=> ADP + N-Acetyl-L-glutamate 5-phosphate (R02649, EC 2.7.2.8). Catalysed by acetylglutamate kinase: argB (E2P86_02220).
(3) N-Acetyl-L-glutamate 5-phosphate => N-Acetyl-L-glutamate 5-semialdehyde. N-Acetyl-L-glutamate 5-semialdehyde + Orthophosphate + NADP+ <=> N-Acetyl-L-glutamate 5-phosphate + NADPH + H+ (R03443, EC 1.2.1.38). Catalysed by N-acetyl-gamma-glutamyl-phosphate reductase: E2P86_15800.
(4) N-Acetyl-L-glutamate 5-semialdehyde => N-Acetylornithine. N-Acetylornithine + 2-Oxoglutarate <=> N-Acetyl-L-glutamate 5-semialdehyde + L-Glutamate (R02283, EC 2.6.1.11). Catalysed by acetylornithine/N-succinyldiaminopimelate aminotransferase: E2P86_02210, E2P86_03730.
(5) N-Acetylornithine + Carbamoyl phosphate => N-Acetyl-L-citrulline. Reaction R07245. No gene is listed for this step.
(6) N-Acetyl-L-citrulline => L-Citrulline. N-Acetyl-L-citrulline + H2O <=> Acetate + L-Citrulline (R09107, EC 3.5.1.16). Catalysed by acetylornithine deacetylase: E2P86_02230.
(7) L-Citrulline + L-Aspartate => N-(L-Arginino)succinate. ATP + L-Citrulline + L-Aspartate <=> AMP + Diphosphate + N-(L-Arginino)succinate (R01954, EC 6.3.4.5). Catalysed by argininosuccinate synthase: argG (E2P86_15810).
(8) N-(L-Arginino)succinate => L-Arginine + Fumarate. N-(L-Arginino)succinate <=> Fumarate + L-Arginine (R01086, EC 4.3.2.1). Catalysed by argininosuccinate lyase: argH (E2P86_15715).

[Ornithine-ammonia cycle (module M00978, partly present)]
(1) Ammonia => L-Glutamine. ATP + L-Glutamate + Ammonia <=> ADP + Orthophosphate + L-Glutamine (R00253, EC 6.3.1.2). Catalysed by glutamine synthetase: E2P86_08190.
(2) L-Glutamine => Carbamoyl phosphate. 2 ATP + L-Glutamine + HCO3- + H2O <=> 2 ADP + Orthophosphate + L-Glutamate + Carbamoyl phosphate (R00575, EC 6.3.5.5). Catalysed by carbamoyl-phosphate synthase large subunit: carB (E2P86_15215); carbamoyl-phosphate synthase small subunit: carA (E2P86_03830).
(3) Carbamoyl phosphate => L-Citrulline. Reaction R01398. No gene is listed for this step.
(4) L-Citrulline => N-(L-Arginino)succinate. Reaction R01954 (argG), as in step 7 of module M00845.
(5) N-(L-Arginino)succinate => L-Arginine. Reaction R01086 (argH), as in step 8 of module M00845.
(6) L-Arginine => CO2 + Ammonia. Reaction R13308. No gene is listed for this step.

[Further reactions]
* N-Acetylornithine => L-Ornithine. N-Acetylornithine + H2O <=> Acetate + L-Ornithine (R00669, EC 3.5.1.16). Catalysed by acetylornithine deacetylase: E2P86_02230.
* L-Arginine => L-Ornithine + Urea. L-Arginine + H2O <=> L-Ornithine + Urea (R00551, EC 3.5.3.1). Catalysed by arginase: E2P86_11505.
* L-Glutamate <=> Ammonia. L-Glutamate + NADP+ + H2O <=> 2-Oxoglutarate + Ammonia + NADPH + H+ (R00248, EC 1.4.1.4). Catalysed by glutamate dehydrogenase (NADP+): E2P86_10185.
* L-Glutamine => Ammonia. L-Glutamine + H2O <=> L-Glutamate + Ammonia (R00256, EC 3.5.1.2, 6.3.5.5). Catalysed by glutaminase: glsA (E2P86_13440); carbamoyl-phosphate synthase large subunit: carB; carbamoyl-phosphate synthase small subunit: carA.
* Urea => Ammonia + HCO3-. Urea + 2 H2O <=> HCO3- + 2 Ammonia (R13420, EC 3.5.1.5). Catalysed by urease subunit alpha: ureC (E2P86_16550), ureC (E2P86_17805); urease subunit beta: ureB (E2P86_16555), E2P86_17800; urease subunit gamma: ureA (E2P86_16560), ureA (E2P86_17795).
* 2-Oxoglutarate => L-Glutamate. L-Aspartate + 2-Oxoglutarate <=> Oxaloacetate + L-Glutamate (R00355, EC 2.6.1.1). Catalysed by aspartate aminotransferase: E2P86_07560, E2P86_12660.

[Compounds on the reference map, across all species]
CO2; Ammonia; L-Glutamate; 2-Oxoglutarate; L-Aspartate; L-Arginine; L-Glutamine; L-Ornithine; Urea; Fumarate; Carbamoyl phosphate; HCO3-; L-Citrulline; N-Acetylornithine; N-Acetyl-L-glutamate; Urea-1-carboxylate; N-Acetyl-L-glutamate 5-semialdehyde; N-(L-Arginino)succinate; N-Acetyl-L-glutamate 5-phosphate; N-Acetyl-L-citrulline; LysW-L-glutamate; LysW-L-glutamyl 5-phosphate; LysW-L-glutamate 5-semialdehyde; LysW-L-ornithine

[Related pathways]
* Citrate cycle (TCA cycle); Pyrimidine metabolism; Alanine, aspartate and glutamate metabolism; Arginine and proline metabolism; D-Amino acid metabolism; Nitrogen metabolism
